Methionine and cysteine metabolism in Paenibacillus antibioticophila GD11
Subsystem of AGORA2 Paenibacillus antibioticophila GD11, a genome-scale metabolic model of Paenibacillus antibioticophila GD11, version 2.01. It holds 20 reactions and 16 genes.
Reactions are grouped by the subsystem they have in other AGORA2 strains.

1. Methyltransferase (5MTHCYST), EC 2.1.1.-
   5 Methyltetrahydropteroyltri L glutamate + S-Adenosyl-L-homocysteine + proton <-> S-Adenosyl-L-methionine + Tetrahydropteroyltri L glutamate  (cytoplasm)
   Genes: TX85_RS16335 or TX85_RS17320
   MetaNetX MNXR29256

2. Adenosylhomocysteinase (AHC), EC 3.3.1.1
   S-Adenosyl-L-homocysteine + Water <-> Adenosine + L-homocysteine  (cytoplasm)
   Genes: TX85_RS11790
   MetaNetX MNXR578

3. O-Acetyl-L-homoserine acetate-lyase (AHSERL3), EC 2.5.1.49
   O-Acetyl-L-homoserine + Reduced thioredoxin + thiosulfate(2-) <-> Acetate + proton + L-homocysteine + Sulfite + Oxidized thioredoxin  (cytoplasm)
   Genes: TX85_RS23120
   MetaNetX MNXR93985

4. cysteine synthase (Thiosulfate) (CYSS3r), EC 2.5.1.47
   O-Acetyl-L-serine + Reduced thioredoxin + thiosulfate(2-) <-> Acetate + L-cysteine + proton + Sulfite + Oxidized thioredoxin  (cytoplasm)
   Genes: TX85_RS14740 or TX85_RS24650
   MetaNetX MNXR82091

5. Cysteine Desulfhydrase (CYSDS), EC 4.4.1.1
   L-cysteine + Water -> Hydrogen sulfide + Ammonium + Pyruvate  (cytoplasm)
   Genes: TX85_RS09200 or TX85_RS02785
   MetaNetX MNXR82085

6. O-acetylhomoserine (thiol)-lyase (AHSERL2), EC 2.5.1.49
   O-Acetyl-L-homoserine + Hydrogen sulfide -> Acetate + proton + L-homocysteine  (cytoplasm)
   Genes: TX85_RS23120
   MetaNetX MNXR30666

7. 5-MethyltetrahydrofolateL-homocysteine S-methyltransferase (METSr), EC 2.1.1.13
   5-Methyltetrahydrofolate + L-homocysteine <-> proton + L-methionine + 5,6,7,8-Tetrahydrofolate  (cytoplasm)
   Genes: TX85_RS09040
   MetaNetX MNXR3495

8. Methionine Adenosyltransferase (METAT), EC 2.5.1.6
   ATP + Water + L-methionine -> S-Adenosyl-L-methionine + hydrogenphosphate + Diphosphate  (cytoplasm)
   Genes: TX85_RS17750
   Rhea 21083; KEGG R00177; MetaNetX MNXR101407

9. L-methionine-S-oxide reductase, reversible (METSOXR1r), EC 1.8.4.13, 1.8.4.14
   L-Methionine Sulfoxide + Reduced thioredoxin <-> Water + L-methionine + Oxidized thioredoxin  (cytoplasm)
   Genes: TX85_RS21630
   MetaNetX MNXR83306

10. 5 methyltetrahydropteroyltriglutamate homocysteine S methyltransferase (MTHPTGHM), EC 2.1.1.14
   5 Methyltetrahydropteroyltri L glutamate + L-homocysteine -> L-methionine + Tetrahydropteroyltri L glutamate  (cytoplasm)
   Genes: TX85_RS16335 or TX85_RS17320
   MetaNetX MNXR7613

11. cysteine synthase (CYSS), EC 2.5.1.47
   O-Acetyl-L-serine + Hydrogen sulfide -> Acetate + L-cysteine + proton  (cytoplasm)
   Genes: TX85_RS14740 or TX85_RS24650
   MetaNetX MNXR30965

12. O-Acetyl-L-homoserine succinate-lyase (adding cysteine) (METB1), EC 2.5.1.48
   O-Acetyl-L-homoserine + L-cysteine -> Acetate + L-cystathionine + proton  (cytoplasm)
   Genes: TX85_RS02780
   MetaNetX MNXR79604

13. cystathionine b-lyase (CYSTL), EC 4.4.1.8
   L-cystathionine + Water -> L-homocysteine + Ammonium + Pyruvate  (cytoplasm)
   Genes: TX85_RS02785 or TX85_RS09200
   MetaNetX MNXR93712

14. O-succinylhomoserine lyase reversible (SHSL1r), EC 4.2.99.9
   L-cysteine + O-Succinyl-L-homoserine <-> L-cystathionine + proton + Succinate  (cytoplasm)
   Genes: TX85_RS02780
   MetaNetX MNXR15065

15. O-succinylhomoserine lyase (H2S), irreversible (SHSL2), EC 4.2.99.9
   Hydrogen sulfide + O-Succinyl-L-homoserine -> proton + L-homocysteine + Succinate  (cytoplasm)
   Genes: TX85_RS23120
   MetaNetX MNXR32404

16. S-adenosylhomocysteine nucleosidase reversible (AHCYSNS_r), EC 3.2.2.9
   S-Adenosyl-L-homocysteine + Water <-> Adenine + S-Ribosyl-L-homocysteine  (cytoplasm)
   Genes: TX85_RS11285 and TX85_RS11285
   MetaNetX MNXR579

17. homoserine O-succinyltransferase (HSST), EC 2.3.1.46
   L-homoserine + Succinyl-CoA -> Coenzyme A + O-Succinyl-L-homoserine  (cytoplasm)
   Genes: TX85_RS02775
   MetaNetX MNXR3051

18. O-succinylhomoserine lyase (elimination) (SHSL4)
   Water + O-Succinyl-L-homoserine -> 2-Oxobutanoate + proton + Ammonium + Succinate  (cytoplasm)
   Genes: TX85_RS02780

19. RE3009C
   Phosphoadenosine phosphosulfate + Reduced thioredoxin -> 2 proton + adenosine 3,5-bismonophosphate(4-) + Sulfite + Oxidized thioredoxin  (cytoplasm)
   Genes: TX85_RS24170 and TX85_RS24170
   MetaNetX MNXR83571

20. Serine acetyltransferase (EC 2.3.1.30) (SERATi)
   Acetyl-CoA + L-serine -> O-Acetyl-L-serine + Coenzyme A  (cytoplasm)
   Genes: TX85_RS24470
   MetaNetX MNXR4808